One subsystem of AGORA2 Clostridium sartagoforme AAU1, a genome-scale metabolic model of Clostridium sartagoforme AAU1, version 2.01: 17 reactions and 30 genes.

1. Deoxyribokinase, EC 2.7.1.15
   ATP + 2-deoxy-D-ribose -> 2-deoxy-D-ribose 5-phosphate(2-) + ADP + proton  (cytosol)
   Genes: g.31085.CDS.3175

2. 2-Deoxy-D-ribose-5-phosphate acetaldehyde-lyase, EC 4.1.2.4
   2-deoxy-D-ribose 5-phosphate(2-) <-> Acetaldehyde + Glyceraldehyde 3-phosphate  (cytosol)
   Genes: g.31085.CDS.3732 or g.31085.CDS.1041

3. 2-dehydro-3-deoxy-D-gluconate-6-phosphate, EC 4.1.2.14
   2-Dehydro-3-deoxy-D-gluconate 6-phosphate <-> Glyceraldehyde 3-phosphate + Pyruvate  (cytosol)
   Genes: 1202534.3.2976_1.peg or 1202534.3.3079_1.peg or 1202534.3.3086_1.peg or 1202534.3.3095_1.peg or 1202534.3.837_1.peg

4. Transaldolase, EC 2.2.1.2
   Glyceraldehyde 3-phosphate + Sedoheptulose 7-phosphate <-> D-Erythrose 4-phosphate + D-Fructose 6-phosphate  (cytosol)
   Genes: 1202534.3.3613_41.peg or 1202534.3.3909_41.peg or 1202534.3.3910_41.peg

5. Sedoheptulose 1,7-bisphosphate D-glyceraldehyde-3-phosphate-lyase, EC 4.1.2.13
   Sedoheptulose 1,7-bisphosphate <-> Dihydroxyacetone phosphate + D-Erythrose 4-phosphate  (cytosol)
   Genes: g.31085.CDS.181

6. Transketolase, EC 2.2.1.1
   D-Erythrose 4-phosphate + D-xylulose 5-phosphate(2-) <-> D-Fructose 6-phosphate + Glyceraldehyde 3-phosphate  (cytosol)
   Genes: 1202534.3.2137_43.peg or 1202534.3.2138_44.peg or 1202534.3.3776_43.peg or 1202534.3.3777_44.peg

7. Transketolase, EC 2.2.1.1
   alpha-D-Ribose 5-phosphate + D-xylulose 5-phosphate(2-) <-> Glyceraldehyde 3-phosphate + Sedoheptulose 7-phosphate  (cytosol)
   Genes: 1202534.3.2137_43.peg or 1202534.3.2138_44.peg or 1202534.3.3776_43.peg or 1202534.3.3777_44.peg

8. ATPSedoheptulose 7-phosphate 1-phosphotransferase, EC 2.7.1.11
   ATP + Sedoheptulose 7-phosphate -> ADP + proton + Sedoheptulose 1,7-bisphosphate  (cytosol)
   Genes: (g.31085.CDS.2070 or g.31085.CDS.2464 or g.31085.CDS.3892) or g.31085.CDS.1759

9. 2-Deoxy-D-Ribose 1-Phosphate 1, 5-Phosphomutase Ec:5.4.2.7
   2-Deoxy-D-ribose 1-phosphate <-> 2-deoxy-D-ribose 5-phosphate(2-)  (cytosol)
   Genes: g.31085.CDS.3000 or g.31085.CDS.3367

10. Gluconate dehydratase, EC 4.2.1.39
   D-gluconate -> 2-Dehydro-3-deoxy-D-gluconate + Water  (cytosol)
   Genes: g.31085.CDS.3331

11. Phosphopentomutase, EC 5.4.2.-, 5.4.2.2, 5.4.2.7
   alpha-D-Ribose 1-phosphate <-> alpha-D-Ribose 5-phosphate  (cytosol)
   Genes: g.31085.CDS.3000 or g.31085.CDS.3367

12. Phosphoribosylpyrophosphate Synthetase, EC 2.7.6.1
   ATP + alpha-D-Ribose 5-phosphate <-> AMP + proton + 5-Phospho-alpha-D-ribose 1-diphosphate  (cytosol)
   Genes: g.31085.CDS.1780

13. Ribose-5-Phosphate Isomerase, EC 5.3.1.6
   alpha-D-Ribose 5-phosphate <-> D-ribulose 5-phosphate(2-)  (cytosol)
   Genes: 1202534.3.3899_40.peg

14. Ribulose 5-Phosphate 3-Epimerase, EC 5.1.3.1
   D-ribulose 5-phosphate(2-) <-> D-xylulose 5-phosphate(2-)  (cytosol)
   Genes: g.31085.CDS.125 or (g.31085.CDS.2568 or g.31085.CDS.2694)

15. Ribokinase, EC 2.7.1.15
   ATP + D-ribose -> ADP + proton + alpha-D-Ribose 5-phosphate  (cytosol)
   Genes: g.31085.CDS.3175

16. D-Ribulokinase, EC 2.7.1.47
   ATP + D-ribulose -> ADP + proton + D-ribulose 5-phosphate(2-)  (cytosol)
   Genes: g.31085.CDS.3743

17. Xylulokinase, EC 2.7.1.17
   ATP + D-xylulose -> ADP + proton + D-xylulose 5-phosphate(2-)  (cytosol)
   Genes: g.31085.CDS.945

Genes: g.31085.CDS.3175, g.31085.CDS.3732, g.31085.CDS.1041, 1202534.3.2976_1.peg, 1202534.3.3079_1.peg, 1202534.3.3086_1.peg, 1202534.3.3095_1.peg, 1202534.3.837_1.peg, g.31085.CDS.181, g.31085.CDS.3331, g.31085.CDS.2070, g.31085.CDS.2464, g.31085.CDS.3892, g.31085.CDS.1759, g.31085.CDS.3000, g.31085.CDS.3367, g.31085.CDS.1780, g.31085.CDS.3743, g.31085.CDS.125, g.31085.CDS.2568, g.31085.CDS.2694, 1202534.3.3899_40.peg, 1202534.3.3613_41.peg, 1202534.3.3909_41.peg, 1202534.3.3910_41.peg, 1202534.3.2137_43.peg, 1202534.3.2138_44.peg, 1202534.3.3776_43.peg, 1202534.3.3777_44.peg, g.31085.CDS.945

Subsystem: Pentose phosphate pathway